# Propanoate metabolism - Enterococcus hirae
KEGG pathway ehr00640
Organism: Enterococcus hirae (Prokaryotes > Bacteria > Bacilli > Enterococcus)
The steps and any description are KEGG's general ones. This genome's genes are matched to them by orthology.
Class: Metabolism > Carbohydrate metabolism

[Reactions]
  Propanoyl phosphate <=> Propanoyl-CoA. Propanoyl-CoA + Orthophosphate <=> Propanoyl phosphate + CoA (R00921, EC 2.3.1.8). Catalysed by phosphate acetyltransferase: eutD (EHR_01225).
  2-Oxobutanoate <=> Propanoyl-CoA. 2-Oxobutanoate + CoA <=> Propanoyl-CoA + Formate (R06987, EC 2.3.1.54). Catalysed by formate C-acetyltransferase: EHR_13315.
  Enzyme N6-(dihydrolipoyl)lysine => Enzyme N6-(lipoyl)lysine. Enzyme N6-(dihydrolipoyl)lysine + NAD+ <=> Enzyme N6-(lipoyl)lysine + NADH + H+ (R07618, EC 1.8.1.4). Catalysed by dihydrolipoyl dehydrogenase: EHR_12850.
  Propanoate <=> Propanoyl phosphate. ATP + Propanoate <=> ADP + Propanoyl phosphate (R01353, EC 2.7.2.1). Catalysed by acetate kinase: EHR_06670.
  Propenoyl-CoA => Propanoyl-CoA. Propanoyl-CoA + NADP+ <=> Propenoyl-CoA + NADPH + H+ (R00919, EC 1.3.1.-). Catalysed by acrylyl-CoA reductase (NADPH): EHR_01130.
  Acetyl-CoA => Malonyl-CoA. ATP + Acetyl-CoA + HCO3- <=> ADP + Orthophosphate + Malonyl-CoA (R00742, EC 6.4.1.2). Catalysed by acetyl-CoA carboxylase carboxyl transferase subunit alpha: EHR_14175; acetyl-CoA carboxylase carboxyl transferase subunit beta: EHR_14180; acetyl-CoA carboxylase biotin carboxyl carrier protein: EHR_14205.
  2-Hydroxybutanoic acid <=> 2-Oxobutanoate. 2-Hydroxybutanoic acid + NAD+ <=> 2-Oxobutanoate + NADH + H+ (R01000, EC 1.1.1.27). Catalysed by L-lactate dehydrogenase: EHR_05760, EHR_11930.
  Glycerone phosphate => Methylglyoxal. Glycerone phosphate <=> Methylglyoxal + Orthophosphate (R01016, EC 4.2.3.3). Catalysed by methylglyoxal synthase: mgsA (EHR_07375).
  (S)-Lactaldehyde <=> Methylglyoxal. (S)-Lactaldehyde + NADP+ <=> Methylglyoxal + NADPH + H+ (R02260, EC 1.1.1.283). Catalysed by methylglyoxal/glyoxal reductase: EHR_10290.
